Glycolysis / Gluconeogenesis in Flavobacteria bacterium BBFL7
Subsystem of Flavobacteria_sp._BBFL7_SEED_model (yw595/SEED), a genome-scale metabolic model of Flavobacteria bacterium BBFL7. It holds 16 reactions and 17 genes.
The model file names no subsystems; reactions are grouped by the subsystem or pathway that their identifiers have in BiGG, VMH, KEGG or MetaCyc, so a group may be only a fragment of its pathway.

1. D-Glyceraldehyde-3-phosphate:NAD+ oxidoreductase(phosphorylating), EC 1.2.1.13
   NAD + Phosphate + Glyceraldehyde3-phosphate ⇌ NADH + 1,3-Bisphospho-D-glycerate  (cytosol)
   Genes: (peg.1709) or (peg.487) or (peg.386)

2. ATP:3-phospho-D-glycerate 1-phosphotransferase, EC 2.7.2.3
   ATP + H+ + 3-Phosphoglycerate ⇌ ADP + 1,3-Bisphospho-D-glycerate  (cytosol)
   Genes: peg.2365

3. 2-Phospho-D-glycerate 2,3-phosphomutase, EC 5.4.2.4
   2-Phospho-D-glycerate ⇌ 3-Phosphoglycerate  (cytosol)
   Genes: peg.1885

4. 2-Phospho-D-glycerate hydro-lyase, EC 4.2.1.11
   2-Phospho-D-glycerate ⇌ H2O + Phosphoenolpyruvate  (cytosol)
   Genes: peg.1639

5. ATP:pyruvate O2-phosphotransferase, EC 2.7.1.40
   ATP + Pyruvate ⇌ ADP + Phosphoenolpyruvate  (cytosol)
   Genes: peg.2577

6. alpha-D-Glucose 1-phosphate 1,6-phosphomutase, EC 5.4.2.5
   Glucose-1-phosphate ⇌ D-glucose-6-phosphate  (cytosol)
   Genes: peg.358

7. alpha-D-Glucose 6-phosphate ketol-isomerase, EC 5.1.3.15
   D-glucose-6-phosphate ⇌ beta-D-Glucose 6-phosphate  (cytosol)
   Genes: peg.2610

8. beta-D-Glucose 6-phosphate ketol-isomerase, EC 5.3.1.9
   beta-D-Glucose 6-phosphate ⇌ D-fructose-6-phosphate  (cytosol)
   Genes: peg.2610

9. ATP:oxaloacetate carboxy-lyase (transphosphorylating), EC 4.1.1.49
   ATP + Oxaloacetate + H+ → ADP + CO2 + Phosphoenolpyruvate  (cytosol)
   Genes: peg.2032

10. Ethanol:NAD+ oxidoreductase, EC 1.1.1.1
   NAD + Ethanol ⇌ NADH + H+ + Acetaldehyde  (cytosol)
   Genes: peg.261

11. Acetaldehyde:NAD+ oxidoreductase, EC 1.2.1.5
   H2O + NAD + Acetaldehyde → NADH + Acetate + 2 H+  (cytosol)
   Genes: peg.1056

12. Acetate:CoA ligase (AMP-forming), EC 6.2.1.1
   ATP + CoA + Acetate + H+ ⇌ PPi + AMP + Acetyl-CoA  (cytosol)
   Genes: peg.1817

13. acetyl-CoA:enzyme N6-(dihydrolipoyl)lysine S-acetyltransferase, EC 2.3.1.12
   Acetyl-CoA + Dihydrolipoamide ⇌ CoA + S-Acetyldihydrolipoamide  (cytosol)
   Genes: peg.2805

14. 2-(alpha-Hydroxyethyl)thiamine diphosphate:lipoamide, EC 1.2.4.1
   Lipoamide + 2-Hydroxyethyl-ThPP ⇌ TPP + S-Acetyldihydrolipoamide  (cytosol)
   Genes: peg.1974 and peg.2804

15. pyruvate:thiamin diphosphate acetaldehydetransferase, EC 1.2.4.1
   Pyruvate + TPP + H+ → CO2 + 2-Hydroxyethyl-ThPP  (cytosol)
   Genes: peg.1974 and peg.2804

16. D-Glyceraldehyde-3-phosphate ketol-isomerase, EC 5.3.1.1
   Glyceraldehyde3-phosphate ⇌ Glycerone-phosphate  (cytosol)
   Genes: peg.690

Genes: peg.1974, peg.2804, peg.1709, peg.487, peg.386, peg.1885, peg.1056, peg.1639, peg.2610, peg.2577, peg.1817, peg.358, peg.2032, peg.2365, peg.261, peg.690, peg.2805